Organism: Brassica rapa
Source: MapMan bin assignment (PLAZA 5.0)

Genes assigned to this bin (6):
BraA07t31893Z, BraA06t24863Z, BraA03t13355Z, BraA01t03489Z, BraA05t21658Z, BraA02t07230Z

MapMan bin: Coenzyme metabolism > NAD/NADP biosynthesis > NAD kinase
Identifier: 7.9.5
Parent bin: Coenzyme metabolism > NAD/NADP biosynthesis
